Fatty acid biosynthesis in Cellulophaga fucicola

Class: Lipid metabolism. Proteins placed by automatic annotation (unreviewed entries).

Member: beta-ketoacyl-[acyl-carrier-protein] synthase III (EC 2.3.1.180). Genes: fabH (SAMN05660313_02356, A0A1K1Q5N8), fabH (SAMN05660313_03301, A0A1K1R5D0)
  malonyl-[ACP] + acetyl-CoA + H(+) = 3-oxobutanoyl-[ACP] + CO2 + CoA [RHEA:12080]
Member: 3-oxoacyl-[acyl-carrier-protein] reductase (EC 1.1.1.100). Genes: SAMN05660313_00599 (A0A1K1MG04)
  a (3R)-hydroxyacyl-[ACP] + NADP(+) = a 3-oxoacyl-[ACP] + NADPH + H(+) [RHEA:17397]
Member: beta-ketoacyl-[acyl-carrier-protein] synthase I (EC 2.3.1.41); beta-ketoacyl-[acyl-carrier-protein] synthase II (EC 2.3.1.179). Genes: SAMN05660313_02340 (A0A1K1Q5A3)
  a fatty acyl-[ACP] + malonyl-[ACP] + H(+) = a 3-oxoacyl-[ACP] + holo-[ACP] + CO2 [RHEA:22836]
  (9Z)-hexadecenoyl-[ACP] + malonyl-[ACP] + H(+) = 3-oxo-(11Z)-octadecenoyl-[ACP] + holo-[ACP] + CO2 [RHEA:55040]
Other members. Genes: SAMN05660313_02355 (A0A1K1Q4U6), acpP (SAMN05660313_02339, A0A1K1Q561)
